Target: Ppp6c
Organism: Mus musculus (translated from human by orthology)
Evidence: text mining, prediction, high-throughput screens or automatic expansion of pathway diagrams; not curated as such by hand
Identifier: Q9CQR6
Protein name: Serine/threonine-protein phosphatase 6 catalytic subunit

Text-mined or predicted regulation:
1. Transcription factors without a cited paper, each regulates transcription of Ppp6c: Cebpa, Ctcf, E2f4, Ets1, Foxa1, Gata2, Gata3, Hnf4a, Stat1, Tfap2c [PAZAR, DoRothEA confidence D]; Hinfp, Pou2f1, Thap11 [ReMap, DoRothEA confidence D]; Six5 [ENCODE-proximal]